(R)-mevalonate biosynthesis in Hydra vulgaris

Class: Metabolic intermediate biosynthesis. Proteins placed by automatic annotation (unreviewed entries).

Sub-pathway: (R)-mevalonate from acetyl-CoA
Step 2 of 3: hydroxymethylglutaryl-CoA synthase (EC 2.3.3.10). Genes: HMGCS1 (T2MDQ0)
  acetoacetyl-CoA + acetyl-CoA + H2O = (3S)-3-hydroxy-3-methylglutaryl-CoA + CoA + H(+) [RHEA:10188]
Step 3 of 3: hydroxymethylglutaryl-CoA reductase (NADPH) (EC 1.1.1.34). Genes: HMGCR (T2MHG1)
  (R)-mevalonate + 2 NADP(+) + CoA = (3S)-3-hydroxy-3-methylglutaryl-CoA + 2 NADPH + 2 H(+) [RHEA:15989]
